A KEGG organism pathway
Organism: Diprion similis (Eukaryotes > Animals > Insects > Hymenoptera)
Derived from the reference map by orthology, which does not show that the pathway is active here.

Reactions:
UDP-alpha-D-galactose + Procollagen 5-hydroxy-L-lysine <=> UDP + 5-(D-Galactosyloxy)-L-lysine-procollagen (R03380, EC 2.4.1.50). Catalysed by collagen beta-1,O-galactosyltransferase: 124404417; lysyl hydroxylase/galactosyltransferase/glucosyltransferase: Plod (124409192).
UDP-glucose + 5-(D-Galactosyloxy)-L-lysine-procollagen <=> UDP + 1,2-D-Glucosyl-5-D-(galactosyloxy)-L-lysine-procollagen (R04491, EC 2.4.1.66). Catalysed by lysyl hydroxylase/galactosyltransferase/glucosyltransferase: Plod.
UDP-N-acetyl-D-galactosamine + [Protein]-L-serine <=> UDP + Tn antigen (R05907, EC 2.4.1.41). Catalysed by polypeptide N-acetylgalactosaminyltransferase: 124406028, Pgant2 (124406923), Pgant7 (124407587), Pgant9 (124408086), Pgant35A (124409062), Pgant5 (124416531), 124416596.
UDP-D-galactose + Tn antigen <=> UDP + Thomsen-Friedenreich antigen (R05908, EC 2.4.1.122). Catalysed by glycoprotein-N-acetylgalactosamine 3-beta-galactosyltransferase: 124405614, C1GalTA (124410427).
Dolichyl phosphate D-mannose + [Protein]-L-serine <=> Dolichyl phosphate + G13027 (R07620, EC 2.4.1.109). Catalysed by dolichyl-phosphate-mannose-protein mannosyltransferase: rt (124405536), twisted (124408099).
UDP-D-xylose + G13051 <=> UDP + G03532 (R09290, EC 2.4.2.42). Catalysed by UDP-D-xylose:beta-D-glucoside alpha-1,3-D-xylosyltransferase: shams (124408873).
GDP-L-fucose + [Protein]-L-serine <=> GDP + G13052 (R09295, EC 2.4.1.221). Catalysed by peptide-O-fucosyltransferase: O-fut1 (124405382), O-fut2 (124408945).
UDP-N-acetyl-D-glucosamine + G13052 <=> UDP + G13053 (R09296, EC 2.4.1.222). Catalysed by fringe: fng (124407895).
UDP-N-acetyl-D-glucosamine + [Protein]-L-serine <=> UDP + G12573 (R09304, EC 2.4.1.255). Catalysed by protein O-GlcNAc transferase: sxc (124416734); EGF domain-specific O-GlcNAc transferase: Eogt (124406001).
UDP-D-glucose + [Protein]-L-serine <=> UDP + G13051 (R09315, EC 2.4.1.376). Catalysed by EGF-domain serine glucosyl/xylosyltransferase: 124404462.
UDP-D-glucose + G13052 <=> UDP + G10981 (R09316, EC 2.4.1.-). Catalysed by UDP-glucose:O-linked fucose beta-1,3-glucosyltransferase: 124410564.
UDP-D-glucuronate + Thomsen-Friedenreich antigen <=> UDP + Glucuronylated core 1 glycans (linear) (R12482, EC 2.4.1.135). Catalysed by beta-1,3-glucuronyltransferase P: GlcAT-P (124411186).
UDP-D-xylose + G03532 <=> UDP + G10913 (R12637, EC 2.4.2.62). Catalysed by xylosyl alpha-1,3-xylosyltransferase: Xxylt (124408995).

This pathway is Other types of O-glycan biosynthesis - Diprion similis.
KEGG pathway dsm00514
Class: Metabolism > Glycan biosynthesis and metabolism

O-linked glycosylation is the attachment of monosaccharides to the hydroxyl groups of amino acids, mostly serine and threonine, and is found in eukaryotes, archaea and bacteria. O-glycans exhibit diverse types of modifications where the innermost monosaccharide is N-acetylgalactosamine (map00512), mannose in mammals (map00515), and others (this map) including N-acetylglucosamine, fucose, glucose, galactose, mannose in yeast and arabinose in plants.
